Organism: Culicoidibacter larvae. Proteins placed by automatic annotation (unreviewed entries).

Sub-pathway: acetyl-CoA from acetate
Step 1 of 2: acetate kinase (EC 2.7.2.1). Genes: ackA (FEZ08_09895, A0A5R8Q8U1)
  acetate + ATP = acetyl phosphate + ADP [RHEA:11352]

Pathway: acetyl-CoA biosynthesis (metabolic intermediate biosynthesis) in Culicoidibacter larvae.
